One subsystem of EMBL GEMs Sediminispirochaeta smaragdinae DSM 11293, a genome-scale metabolic model of Sediminispirochaeta smaragdinae DSM 11293: 3 reactions and 2 genes.
The model file names no subsystems; reactions are grouped by the subsystem or pathway that their identifiers have in BiGG, VMH, KEGG or MetaCyc, so a group may be only a fragment of its pathway.

- ATP + Deoxycytidine -> ADP + DCMP + H+ in the cytosol. Deoxycytidine kinase (EC 2.7.1.145, 2.7.1.213, 2.7.1.74), encoded by WP_013252675.1.
- ATP + 2-(Formamido)-N1-(5-phospho-D-ribosyl)acetamidine -> ADP + 5-amino-1-(5-phospho-D-ribosyl)imidazole + H+ + Phosphate in the cytosol. Phosphoribosylaminoimidazole synthetase (EC 6.3.3.1), encoded by WP_013255681.1.
- 2 H2O + O2 + Urate -> Allantoin + CO2 + Hydrogen peroxide in the cytosol. Uricase (EC 1.7.3.3), no gene assigned.

Genes: WP_013252675.1, WP_013255681.1

Subsystem: Nucleotides and nucleic acids